Organism: Kalanchoe laxiflora
Source: PlantRegMap (part 2 of 3)
Method: promoter scan with the factor's binding motif, no further support

Genes with the motif in their promoter, continued:
Kaladp0045s0178, Kaladp0032s0272, Kaladp0072s0061, Kaladp0051s0002, Kaladp0037s0197, Kaladp0515s0023, Kaladp0078s0026, Kaladp0080s0003, Kaladp0095s0661, Kaladp0046s0206, Kaladp0045s0046, Kaladp0066s0116, Kaladp1324s0001, Kaladp0081s0273, Kaladp0008s0198, Kaladp0022s0132, Kaladp0255s0006, Kaladp0056s0083, Kaladp0040s0623, Kaladp0101s0268, Kaladp0095s0470, Kaladp0022s0047, Kaladp1222s0038, Kaladp0042s0192, Kaladp1324s0038,
Kaladp0059s0108, Kaladp1156s0002, Kaladp1109s0007, Kaladp0095s0382, Kaladp0011s0164, Kaladp0674s0087, Kaladp0015s0037, Kaladp0515s0033, Kaladp0095s0694, Kaladp0024s0641, Kaladp0091s0107, Kaladp0051s0060, Kaladp0081s0336, Kaladp0043s0053, Kaladp0016s0272, Kaladp0442s0042, Kaladp0867s0047, Kaladp0050s0264, Kaladp0044s0061, Kaladp0048s0194, Kaladp0051s0026, Kaladp0016s0087, Kaladp0515s0161, Kaladp0030s0063, Kaladp0032s0107,
Kaladp0008s0893, Kaladp0079s0106, Kaladp0319s0003, Kaladp0050s0004, Kaladp0095s0709, Kaladp0050s0197, Kaladp0036s0090, Kaladp0886s0003, Kaladp0022s0105, Kaladp0038s0127, Kaladp0068s0083, Kaladp0009s0018, Kaladp0095s0832, Kaladp0034s0118, Kaladp1222s0044, Kaladp0577s0012, Kaladp0048s0796, Kaladp0083s0041, Kaladp0062s0187, Kaladp0071s0115, Kaladp0037s0181, Kaladp0058s0297, Kaladp0040s0418, Kaladp1308s0001, Kaladp0300s0011,
Kaladp0088s0102, Kaladp0070s0080, Kaladp0055s0349, Kaladp0046s0291, Kaladp0131s0016, Kaladp0081s0275, Kaladp0058s0518, Kaladp0071s0113, Kaladp0008s0518, Kaladp0034s0180, Kaladp0042s0047, Kaladp0018s0294, Kaladp0050s0342, Kaladp0011s0932, Kaladp0038s0141, Kaladp0095s0657, Kaladp0091s0061, Kaladp0177s0002, Kaladp0148s0001, Kaladp0028s0061, Kaladp0048s0056, Kaladp0067s0293, Kaladp0779s0018, Kaladp0395s0002, Kaladp0001s0184,
Kaladp0052s0003, Kaladp1006s0006, Kaladp0035s0039, Kaladp0039s0634, Kaladp0081s0337, Kaladp0008s0643, Kaladp0060s0436, Kaladp0053s0457, Kaladp0033s0192, Kaladp0039s0707, Kaladp0024s0099, Kaladp0058s0141, Kaladp0081s0259, Kaladp0040s0320, Kaladp0024s0653, Kaladp0021s0040, Kaladp0046s0302, Kaladp0008s0571, Kaladp0008s0676, Kaladp0095s0797, Kaladp0095s0546, Kaladp0029s0031, Kaladp0011s0699, Kaladp0060s0210, Kaladp0809s0122,
Kaladp0076s0089, Kaladp0024s0896, Kaladp0081s0396, Kaladp0087s0087, Kaladp0015s0198, Kaladp0056s0105, Kaladp0091s0057, Kaladp0011s0142, Kaladp0001s0166, Kaladp0421s0003, Kaladp0040s0696, Kaladp0050s0121, Kaladp0071s0014, Kaladp0023s0068, Kaladp0515s0121, Kaladp0076s0013, Kaladp1129s0016, Kaladp0007s0001, Kaladp0040s0590, Kaladp0023s0002, Kaladp0082s0198, Kaladp0033s0124, Kaladp0035s0087, Kaladp0071s0194, Kaladp0011s0508,
Kaladp0039s0132, Kaladp0046s0259, Kaladp0037s0131, Kaladp0779s0009, Kaladp0071s0359, Kaladp0011s0263, Kaladp0071s0269, Kaladp0011s0187, Kaladp0024s0097, Kaladp0095s0344, Kaladp0057s0150, Kaladp0095s0665, Kaladp0060s0457, Kaladp0091s0184, Kaladp0060s0491, Kaladp0029s0030, Kaladp0036s0043, Kaladp0076s0409, Kaladp0045s0298, Kaladp0089s0059, Kaladp0076s0036, Kaladp0053s0118, Kaladp0048s0589, Kaladp0058s0166, Kaladp0034s0060,
Kaladp0024s0129, Kaladp1305s0004, Kaladp0008s0673, Kaladp0057s0084, Kaladp0102s0116, Kaladp0152s0014, Kaladp0026s0089, Kaladp0066s0101, Kaladp0050s0019, Kaladp0255s0007, Kaladp0016s0330, Kaladp0092s0110, Kaladp0772s0001, Kaladp0070s0067, Kaladp0022s0115, Kaladp0076s0037, Kaladp0039s0302, Kaladp0011s1146, Kaladp0001s0086, Kaladp0018s0069, Kaladp1324s0016, Kaladp0073s0078, Kaladp0081s0331, Kaladp0060s0185, Kaladp0011s0749,
Kaladp0008s0412, Kaladp0016s0380, Kaladp0514s0001, Kaladp1001s0006, Kaladp0488s0010, Kaladp0058s0277, Kaladp0064s0054, Kaladp0092s0089, Kaladp0065s0020, Kaladp0023s0088, Kaladp0081s0008, Kaladp0042s0367, Kaladp0020s0136, Kaladp0091s0143, Kaladp0979s0006, Kaladp1316s0002, Kaladp0088s0045, Kaladp1129s0010, Kaladp0050s0100, Kaladp0015s0196, Kaladp0101s0038, Kaladp0101s0209, Kaladp0011s0066, Kaladp0476s0013, Kaladp0062s0021,
Kaladp0068s0282, Kaladp0018s0184, Kaladp0058s0364, Kaladp0095s0511, Kaladp0002s0104, Kaladp0096s0104, Kaladp0068s0244, Kaladp0058s0092, Kaladp0055s0267, Kaladp0040s0627, Kaladp0278s0024, Kaladp0011s0118, Kaladp0020s0035, Kaladp0011s0467, Kaladp0058s0658, Kaladp0095s0153, Kaladp0008s0912, Kaladp0093s0163, Kaladp0068s0053, Kaladp0094s0100, Kaladp0024s0929, Kaladp0010s0057, Kaladp0055s0304, Kaladp0008s0795, Kaladp0039s0427,
Kaladp0033s0134, Kaladp0073s0052, Kaladp0020s0114, Kaladp0674s0133, Kaladp0015s0105, Kaladp0099s0004, Kaladp0016s0192, Kaladp0095s0659, Kaladp1222s0018, Kaladp0010s0002, Kaladp0095s0484, Kaladp0033s0233, Kaladp0101s0121, Kaladp0023s0085, Kaladp0095s0717, Kaladp0084s0020, Kaladp0048s0690, Kaladp0048s0913, Kaladp0053s0078, Kaladp0036s0263, Kaladp0001s0218, Kaladp0033s0322, Kaladp0008s0785, Kaladp0060s0092, Kaladp0076s0392,
Kaladp0076s0099, Kaladp0132s0002, Kaladp0028s0068, Kaladp0110s0007, Kaladp0053s0601, Kaladp0031s0093, Kaladp0053s0229, Kaladp0840s0022, Kaladp0046s0198, Kaladp0058s0501, Kaladp0081s0104, Kaladp0024s0720, Kaladp0081s0118, Kaladp0102s0020, Kaladp0101s0261, Kaladp0037s0005, Kaladp0055s0151, Kaladp0034s0132, Kaladp0048s0097, Kaladp0039s0530, Kaladp0067s0166, Kaladp0003s0046, Kaladp0039s0125, Kaladp0032s0067, Kaladp0011s1185,
Kaladp0011s0873, Kaladp0032s0183, Kaladp0029s0032, Kaladp0071s0112, Kaladp0011s0987, Kaladp0099s0050, Kaladp0071s0169, Kaladp0423s0011, Kaladp0008s0657, Kaladp0041s0045, Kaladp0043s0051, Kaladp0608s0002, Kaladp0024s0153, Kaladp0748s0025, Kaladp0048s0399, Kaladp0057s0010, Kaladp0081s0230, Kaladp0056s0137, Kaladp0067s0279, Kaladp0011s0245, Kaladp0029s0108, Kaladp0067s0086, Kaladp0053s0181, Kaladp0733s0001, Kaladp1241s0005,
Kaladp0095s0178, Kaladp0024s0586, Kaladp0043s0210, Kaladp0024s0505, Kaladp0037s0213, Kaladp0055s0297, Kaladp0011s1227, Kaladp0037s0312, Kaladp0809s0138, Kaladp0018s0024, Kaladp0055s0126, Kaladp0095s0173, Kaladp0878s0024, Kaladp0048s0594, Kaladp0024s0677, Kaladp0059s0059, Kaladp0093s0171, Kaladp0098s0054, Kaladp0024s0366, Kaladp0060s0204, Kaladp0040s0583, Kaladp1016s0004, Kaladp0030s0077, Kaladp0001s0038, Kaladp0060s0022,
Kaladp0043s0204, Kaladp0024s0735, Kaladp0052s0009, Kaladp0863s0022, Kaladp0840s0002, Kaladp0039s0205, Kaladp0008s0160, Kaladp0043s0115, Kaladp0024s0018, Kaladp0064s0153, Kaladp0255s0010, Kaladp0095s0775, Kaladp0042s0028, Kaladp0010s0110, Kaladp0006s0087, Kaladp0060s0181, Kaladp0001s0098, Kaladp0055s0291, Kaladp0029s0103, Kaladp0061s0118, Kaladp0081s0386, Kaladp0019s0050, Kaladp0100s0072, Kaladp0032s0287, Kaladp0050s0307,
Kaladp0095s0774, Kaladp0753s0002, Kaladp0058s0054, Kaladp0076s0254, Kaladp0081s0303, Kaladp0011s0115, Kaladp0048s0432, Kaladp0040s0191, Kaladp0048s0699, Kaladp0101s0106, Kaladp0878s0045, Kaladp0062s0017, Kaladp0048s0093, Kaladp0095s0392, Kaladp0023s0012, Kaladp0049s0042, Kaladp0008s0509, Kaladp0095s0463, Kaladp0048s0027, Kaladp0081s0403, Kaladp0088s0020, Kaladp0024s0732, Kaladp0036s0163, Kaladp0068s0077, Kaladp0055s0079,
Kaladp0066s0033, Kaladp0010s0021, Kaladp0075s0042, Kaladp0056s0152, Kaladp0076s0268, Kaladp0020s0115, Kaladp0958s0004, Kaladp0060s0234, Kaladp0060s0172, Kaladp0418s0035, Kaladp0039s0274, Kaladp0033s0072, Kaladp0008s0786, Kaladp0011s0224, Kaladp0053s0517, Kaladp0168s0009, Kaladp0071s0007, Kaladp0026s0045, Kaladp0042s0262, Kaladp0747s0020, Kaladp1201s0006, Kaladp0606s0017, Kaladp0055s0343, Kaladp0086s0045, Kaladp0047s0234,
Kaladp0055s0084, Kaladp0046s0327, Kaladp0066s0039, Kaladp0064s0126, Kaladp0016s0049, Kaladp0095s0604, Kaladp0039s0659, Kaladp0045s0528, Kaladp0011s1211, Kaladp0844s0025, Kaladp0016s0141, Kaladp0048s0500, Kaladp0040s0248, Kaladp0024s0779, Kaladp0092s0011, Kaladp1000s0002, Kaladp0045s0161, Kaladp0007s0048, Kaladp0043s0224, Kaladp0515s0141, Kaladp0048s0704, Kaladp0011s0559, Kaladp0038s0110, Kaladp0053s0019, Kaladp0045s0081,
Kaladp0020s0025, Kaladp0076s0370, Kaladp0040s0669, Kaladp0011s0189, Kaladp0095s0215, Kaladp0024s0999, Kaladp1276s0001, Kaladp0062s0201, Kaladp0024s0985, Kaladp0039s0371, Kaladp0036s0132, Kaladp0025s0022, Kaladp0039s0148, Kaladp0262s0033, Kaladp0076s0279, Kaladp0070s0010, Kaladp0038s0087, Kaladp0060s0259, Kaladp0011s0272, Kaladp0011s0404, Kaladp0161s0002, Kaladp0021s0048, Kaladp0671s0017, Kaladp0057s0142, Kaladp0028s0045,
Kaladp0036s0026, Kaladp0100s0058, Kaladp0515s0201, Kaladp0042s0080, Kaladp0006s0090, Kaladp0101s0079, Kaladp0009s0065, Kaladp0914s0003, Kaladp1298s0006, Kaladp0014s0038, Kaladp0030s0064, Kaladp0442s0013, Kaladp0099s0015, Kaladp0035s0023, Kaladp0008s0802, Kaladp0012s0031, Kaladp0091s0093, Kaladp0059s0034, Kaladp0018s0286, Kaladp0083s0051, Kaladp0002s0024, Kaladp0076s0348, Kaladp0734s0004, Kaladp0011s0379, Kaladp0060s0435,
Kaladp0048s0559, Kaladp0369s0002, Kaladp0030s0058, Kaladp0069s0090, Kaladp0071s0168, Kaladp0515s0181, Kaladp0007s0086, Kaladp0093s0132, Kaladp1221s0041, Kaladp0065s0039, Kaladp0102s0110, Kaladp0018s0108, Kaladp0772s0002, Kaladp0046s0134, Kaladp0011s0808, Kaladp0042s0010, Kaladp0515s0020, Kaladp0032s0081, Kaladp0071s0035, Kaladp0060s0200, Kaladp0039s0413, Kaladp0049s0065, Kaladp0042s0011, Kaladp0058s0430, Kaladp0011s0584,
Kaladp0085s0135, Kaladp0008s0902, Kaladp0024s0504, Kaladp0067s0073, Kaladp0058s0409, Kaladp0056s0099, Kaladp0050s0011, Kaladp0008s0631, Kaladp0076s0253, Kaladp0023s0035, Kaladp0046s0154, Kaladp0095s0804, Kaladp0089s0124, Kaladp0002s0015, Kaladp0096s0162, Kaladp0674s0028, Kaladp0055s0444, Kaladp0011s1059, Kaladp0058s0359, Kaladp0055s0154, Kaladp0951s0006, Kaladp0002s0072, Kaladp1129s0037, Kaladp0037s0155, Kaladp0878s0036,
Kaladp1221s0007, Kaladp0100s0094, Kaladp0047s0166, Kaladp0096s0051, Kaladp0055s0208, Kaladp0060s0129, Kaladp0055s0556, Kaladp0081s0323, Kaladp0076s0229, Kaladp0047s0164, Kaladp0095s0595, Kaladp0011s1014, Kaladp0053s0437, Kaladp0020s0218, Kaladp0096s0079, Kaladp0099s0124, Kaladp0050s0227, Kaladp0044s0020, Kaladp0095s0825, Kaladp0076s0424, Kaladp0011s1182, Kaladp0022s0102, Kaladp0008s0539, Kaladp0047s0043, Kaladp0008s0199,
Kaladp0058s0370, Kaladp0034s0012, Kaladp0058s0495, Kaladp0011s0056, Kaladp0048s0959, Kaladp0063s0057, Kaladp0023s0099, Kaladp0074s0049, Kaladp0011s1318, Kaladp0022s0058, Kaladp0053s0646, Kaladp0053s0655, Kaladp0037s0240, Kaladp0096s0160, Kaladp0771s0002, Kaladp0048s0045, Kaladp0035s0013, Kaladp0577s0033, Kaladp0026s0050, Kaladp0055s0065, Kaladp0024s0584, Kaladp0630s0034, Kaladp0046s0164, Kaladp0048s0547, Kaladp0472s0002,
Kaladp0032s0143, Kaladp0024s0237, Kaladp0008s0638, Kaladp0090s0087, Kaladp0071s0064, Kaladp0669s0003, Kaladp0058s0133, Kaladp0630s0010, Kaladp0956s0002, Kaladp0037s0478, Kaladp0031s0171, Kaladp0052s0024, Kaladp0053s0208, Kaladp0071s0097, Kaladp1129s0023, Kaladp0042s0053, Kaladp0008s0803, Kaladp0071s0104, Kaladp0008s0290, Kaladp0674s0174, Kaladp0037s0018, Kaladp0011s0868, Kaladp0055s0298, Kaladp0059s0139, Kaladp0003s0153,
Kaladp0096s0024, Kaladp0490s0003, Kaladp0050s0300, Kaladp0037s0505, Kaladp0427s0037, Kaladp0040s0580, Kaladp1207s0004, Kaladp0058s0308, Kaladp0101s0206, Kaladp0020s0094, Kaladp0032s0173, Kaladp0059s0115, Kaladp0095s0185, Kaladp0053s0516, Kaladp0053s0426, Kaladp0047s0185, Kaladp0048s0548, Kaladp0095s0031, Kaladp0032s0338, Kaladp0037s0251, Kaladp0011s0032, Kaladp0809s0100, Kaladp0001s0165, Kaladp0037s0180, Kaladp0020s0185,
Kaladp0062s0105, Kaladp0878s0001, Kaladp1322s0001, Kaladp0060s0052, Kaladp0674s0119, Kaladp0055s0043, Kaladp0009s0062, Kaladp0062s0138, Kaladp0014s0034, Kaladp0348s0003, Kaladp0050s0334, Kaladp0066s0016, Kaladp0101s0295, Kaladp0011s1049, Kaladp0010s0146, Kaladp0033s0090, Kaladp0039s0542, Kaladp0073s0107, Kaladp0045s0464, Kaladp0032s0149, Kaladp0674s0104, Kaladp0048s0036, Kaladp0076s0418, Kaladp0054s0008, Kaladp0005s0059,
Kaladp0092s0081, Kaladp0018s0192, Kaladp0023s0067, Kaladp0090s0054, Kaladp1324s0019, Kaladp0042s0234, Kaladp0066s0055, Kaladp0101s0016, Kaladp0043s0076, Kaladp0047s0024, Kaladp0872s0022, Kaladp0050s0111, Kaladp0091s0076, Kaladp0032s0079, Kaladp0039s0196, Kaladp0008s0440, Kaladp0009s0057, Kaladp0053s0242, Kaladp0003s0120, Kaladp0070s0147, Kaladp0015s0162, Kaladp0032s0115, Kaladp1310s0009, Kaladp0053s0307, Kaladp0011s0659,
Kaladp0063s0019, Kaladp0011s0455, Kaladp0048s0230, Kaladp0080s0014, Kaladp0472s0025, Kaladp0008s0794, Kaladp0015s0148, Kaladp0081s0146, Kaladp0058s0544, Kaladp0039s0250, Kaladp0047s0191, Kaladp0081s0338, Kaladp0072s0048, Kaladp0040s0414, Kaladp0049s0034, Kaladp0266s0031, Kaladp0095s0283, Kaladp0072s0050, Kaladp0024s0754, Kaladp0102s0132, Kaladp0086s0047, Kaladp0082s0055, Kaladp0066s0032, Kaladp0055s0191, Kaladp0008s0529,
Kaladp0059s0274, Kaladp0057s0017, Kaladp0151s0002, Kaladp0053s0492, Kaladp0024s0711, Kaladp0076s0214, Kaladp0021s0111, Kaladp0674s0144, Kaladp0809s0092, Kaladp0030s0152, Kaladp1006s0022, Kaladp0047s0162, Kaladp0005s0035, Kaladp0034s0054, Kaladp0046s0290, Kaladp1141s0002, Kaladp0061s0055, Kaladp0068s0125, Kaladp0084s0099, Kaladp0082s0040, Kaladp0072s0058, Kaladp0054s0023, Kaladp0095s0857, Kaladp0011s0795, Kaladp0081s0044,
Kaladp0022s0131, Kaladp0101s0090, Kaladp0066s0001, Kaladp0053s0518, Kaladp0032s0261, Kaladp0042s0068, Kaladp0058s0089, Kaladp0068s0268, Kaladp0040s0483, Kaladp0011s0522, Kaladp0042s0351, Kaladp0001s0231, Kaladp0080s0131, Kaladp0022s0232, Kaladp0042s0089, Kaladp0056s0051, Kaladp0046s0093, Kaladp0058s0259, Kaladp0039s0249, Kaladp0024s0060, Kaladp0086s0041, Kaladp0001s0014, Kaladp0095s0779, Kaladp0043s0029, Kaladp0878s0025,
Kaladp0007s0053, Kaladp0001s0023, Kaladp0011s0858, Kaladp0050s0268, Kaladp0039s0443, Kaladp0674s0103, Kaladp0740s0006, Kaladp0955s0008, Kaladp0037s0146, Kaladp0037s0183, Kaladp0022s0193, Kaladp0065s0011, Kaladp0055s0404, Kaladp0060s0203, Kaladp0064s0032, Kaladp0050s0225, Kaladp0049s0010, Kaladp0041s0013, Kaladp0001s0137, Kaladp0027s0065, Kaladp0042s0236, Kaladp0087s0030, Kaladp0046s0108, Kaladp0024s0251, Kaladp0076s0167,
Kaladp0073s0120, Kaladp0090s0045, Kaladp0032s0119, Kaladp0053s0422, Kaladp0003s0155, Kaladp0033s0281, Kaladp0101s0210, Kaladp0047s0269, Kaladp0032s0158, Kaladp0840s0009, Kaladp0040s0693, Kaladp0047s0085, Kaladp0029s0068, Kaladp0010s0179, Kaladp0015s0193, Kaladp0048s0495, Kaladp0040s0238, Kaladp0062s0217, Kaladp0093s0041, Kaladp0039s0354, Kaladp0093s0015, Kaladp0091s0154, Kaladp0008s0522, Kaladp0001s0279, Kaladp0091s0151,
Kaladp0008s0124, Kaladp0058s0165, Kaladp0006s0025, Kaladp0024s0491, Kaladp0058s0348, Kaladp0058s0466, Kaladp0076s0146, Kaladp0081s0305, Kaladp0045s0265, Kaladp0070s0191, Kaladp0666s0013, Kaladp1262s0009, Kaladp0008s0737, Kaladp0053s0062, Kaladp0044s0014, Kaladp0091s0165, Kaladp0442s0028, Kaladp0065s0022, Kaladp0011s0392, Kaladp0071s0454, Kaladp0011s1034, Kaladp0037s0423, Kaladp0058s0018, Kaladp0068s0098, Kaladp0840s0032,
Kaladp0024s0435, Kaladp0047s0092, Kaladp0091s0166, Kaladp0053s0177, Kaladp1050s0001, Kaladp0011s0810, Kaladp0089s0044, Kaladp0131s0037, Kaladp0024s0549, Kaladp0094s0082, Kaladp0033s0066, Kaladp0906s0004, Kaladp0002s0108, Kaladp1303s0003, Kaladp0095s0177, Kaladp0082s0191, Kaladp0008s0538, Kaladp0101s0092, Kaladp0086s0056, Kaladp0001s0077, Kaladp0674s0069, Kaladp0102s0126, Kaladp0674s0079, Kaladp0095s0395, Kaladp0038s0083,
Kaladp0053s0660, Kaladp0476s0010, Kaladp0020s0018, Kaladp0008s0400, Kaladp0008s0254, Kaladp0055s0178, Kaladp0092s0127, Kaladp0059s0117, Kaladp0040s0378, Kaladp0039s0665, Kaladp0039s0267, Kaladp0007s0017, Kaladp0081s0172, Kaladp0060s0195, Kaladp0070s0079, Kaladp0024s0081, Kaladp0091s0039, Kaladp0092s0163, Kaladp0008s0066, Kaladp0009s0060, Kaladp0011s0267, Kaladp0011s0068, Kaladp0016s0353, Kaladp0048s0793, Kaladp0027s0066,
Kaladp0095s0024, Kaladp0040s0553, Kaladp0550s0039, Kaladp0024s0191, Kaladp0076s0045, Kaladp0020s0089, Kaladp0053s0685, Kaladp0024s0014, Kaladp0062s0173, Kaladp0095s0261, Kaladp0042s0181, Kaladp0058s0022, Kaladp0071s0376, Kaladp0040s0380, Kaladp0010s0023, Kaladp0074s0056, Kaladp0515s0086, Kaladp0021s0058, Kaladp0442s0032, Kaladp0809s0053, Kaladp0054s0072, Kaladp0081s0312, Kaladp0671s0006, Kaladp0101s0250, Kaladp0045s0381,
Kaladp0059s0071, Kaladp0076s0121, Kaladp0103s0009, Kaladp0073s0049, Kaladp0001s0230, Kaladp0018s0126, Kaladp0101s0132, Kaladp0041s0034, Kaladp0037s0061, Kaladp0607s0035, Kaladp0064s0112, Kaladp0064s0049, Kaladp0018s0299, Kaladp0024s0574, Kaladp1217s0001, Kaladp0039s0729, Kaladp0055s0179, Kaladp1078s0002, Kaladp0002s0109, Kaladp0012s0048, Kaladp0061s0145, Kaladp0006s0005, Kaladp0779s0011, Kaladp0018s0226, Kaladp0024s0066,
Kaladp0554s0003, Kaladp0091s0123, Kaladp0079s0093, Kaladp0080s0008, Kaladp0026s0023, Kaladp0005s0042, Kaladp0060s0174, Kaladp0039s0081, Kaladp0039s0711, Kaladp0055s0295, Kaladp0008s0540, Kaladp0048s0590, Kaladp0911s0003, Kaladp0063s0032, Kaladp0018s0003, Kaladp0086s0034, Kaladp0055s0519, Kaladp0045s0273, Kaladp0094s0113, Kaladp0036s0289, Kaladp0046s0242, Kaladp0018s0104, Kaladp0011s0748, Kaladp0780s0001, Kaladp0045s0064,
Kaladp0011s0178, Kaladp0041s0028, Kaladp0070s0058, Kaladp0666s0029, Kaladp0053s0536, Kaladp0076s0062, Kaladp0069s0089, Kaladp0029s0014, Kaladp0089s0136, Kaladp0674s0038, Kaladp0043s0143, Kaladp0046s0049, Kaladp0053s0318, Kaladp0048s0492, Kaladp0092s0025, Kaladp0055s0315, Kaladp0011s0021, Kaladp0011s0376, Kaladp0048s0797, Kaladp0039s0200, Kaladp0093s0029, Kaladp0053s0693, Kaladp0063s0044, Kaladp0011s0861, Kaladp0556s0001,
Kaladp0033s0030, Kaladp0053s0610, Kaladp0197s0005, Kaladp0018s0317, Kaladp0090s0032, Kaladp0192s0009, Kaladp0045s0008, Kaladp0809s0116, Kaladp0046s0269, Kaladp0032s0007, Kaladp0058s0492, Kaladp0003s0164, Kaladp0048s0437, Kaladp0809s0021, Kaladp0008s0407, Kaladp0008s0892, Kaladp0040s0261, Kaladp0666s0005, Kaladp0029s0143, Kaladp0018s0022, Kaladp0058s0114, Kaladp0002s0044, Kaladp0538s0021, Kaladp0039s0251, Kaladp0031s0072,
Kaladp0068s0243, Kaladp0095s0097, Kaladp0092s0208, Kaladp0046s0332, Kaladp0048s0694, Kaladp0042s0055, Kaladp0059s0047, Kaladp0036s0105, Kaladp0011s0410, Kaladp0095s0822, Kaladp0064s0105, Kaladp0050s0139, Kaladp0058s0607, Kaladp0028s0049, Kaladp0045s0019, Kaladp0068s0148, Kaladp0036s0079, Kaladp0091s0119, Kaladp0096s0114, Kaladp0045s0333, Kaladp0040s0668, Kaladp0095s0092, Kaladp0059s0072, Kaladp0022s0071, Kaladp0047s0060,
Kaladp0045s0214, Kaladp0016s0184, Kaladp0060s0168, Kaladp0043s0280, Kaladp0056s0025, Kaladp0099s0073, Kaladp0046s0289, Kaladp0044s0044, Kaladp0082s0161, Kaladp0095s0360, Kaladp0666s0018, Kaladp0068s0062, Kaladp0037s0124, Kaladp0100s0039, Kaladp0066s0090, Kaladp0055s0182, Kaladp0032s0367, Kaladp0101s0118, Kaladp1324s0026, Kaladp1192s0001, Kaladp0043s0194, Kaladp0192s0041, Kaladp0076s0025, Kaladp0080s0125, Kaladp0031s0045,
Kaladp0006s0009, Kaladp0058s0579, Kaladp0024s0748, Kaladp0058s0302, Kaladp0423s0005, Kaladp0016s0287, Kaladp0060s0177, Kaladp0045s0270, Kaladp0748s0043, Kaladp0028s0095, Kaladp0926s0014, Kaladp0048s0288, Kaladp0011s0085, Kaladp0092s0191, Kaladp0026s0087, Kaladp0068s0290, Kaladp0061s0181, Kaladp0060s0356, Kaladp0011s0579, Kaladp1250s0001, Kaladp0070s0185, Kaladp0048s0653, Kaladp0490s0014, Kaladp0008s0490, Kaladp0098s0013,
Kaladp0024s0712, Kaladp0037s0229, Kaladp0674s0151, Kaladp0011s0170, Kaladp0039s0362, Kaladp0067s0120, Kaladp0068s0288, Kaladp0045s0462, Kaladp0098s0204, Kaladp0816s0001, Kaladp0018s0309, Kaladp0042s0270, Kaladp0050s0044, Kaladp0014s0031, Kaladp0095s0163, Kaladp0036s0031, Kaladp0022s0144, Kaladp0033s0298, Kaladp0039s0034, Kaladp0033s0106, Kaladp0031s0053, Kaladp0032s0422, Kaladp0048s0560, Kaladp0090s0046, Kaladp0068s0353,
Kaladp0095s0136, Kaladp0029s0158, Kaladp0045s0533, Kaladp0019s0148, Kaladp0042s0331, Kaladp0008s0342, Kaladp0791s0008, Kaladp0098s0254, Kaladp0067s0296, Kaladp0047s0025, Kaladp0024s0481, Kaladp0964s0022, Kaladp0045s0252, Kaladp0024s0386, Kaladp0168s0001, Kaladp0024s0200, Kaladp0047s0091, Kaladp0091s0015, Kaladp0024s0917, Kaladp1153s0001, Kaladp0048s0908, Kaladp0844s0010, Kaladp0058s0443, Kaladp0101s0165, Kaladp0016s0343,
Kaladp0003s0043, Kaladp0016s0299, Kaladp0064s0066, Kaladp0442s0036, Kaladp0059s0060, Kaladp0081s0395, Kaladp0020s0073, Kaladp0032s0120, Kaladp0067s0048, Kaladp0047s0020, Kaladp0060s0397, Kaladp1142s0002, Kaladp0167s0003, Kaladp0032s0064, Kaladp1246s0007, Kaladp0079s0022, Kaladp0024s0445, Kaladp0016s0112, Kaladp0100s0020, Kaladp0027s0068, Kaladp0029s0047, Kaladp0025s0045, Kaladp0088s0089, Kaladp0095s0164, Kaladp0012s0064,
Kaladp0036s0264, Kaladp0068s0210, Kaladp0008s0089, Kaladp0048s0864, Kaladp0011s0089, Kaladp0096s0085, Kaladp0079s0161, Kaladp0055s0501, Kaladp0032s0040, Kaladp0058s0250, Kaladp0577s0013, Kaladp0515s0219, Kaladp0048s0403, Kaladp0011s0454, Kaladp0037s0419, Kaladp0057s0007, Kaladp0095s0293, Kaladp0042s0357, Kaladp0081s0250, Kaladp0068s0194, Kaladp0011s0648, Kaladp0019s0018, Kaladp0085s0046, Kaladp0008s0409, Kaladp0003s0101,
Kaladp0048s0061, Kaladp0040s0561, Kaladp0095s0197, Kaladp0076s0136, Kaladp0011s0437, Kaladp0039s0693, Kaladp0011s1299, Kaladp0075s0061, Kaladp0071s0241, Kaladp0066s0010, Kaladp0044s0038, Kaladp1322s0006, Kaladp0035s0006, Kaladp0008s0274, Kaladp0030s0043, Kaladp1222s0034, Kaladp0001s0330, Kaladp0630s0060, Kaladp0036s0134, Kaladp0039s0498, Kaladp0088s0100, Kaladp1310s0013, Kaladp0039s0100, Kaladp0040s0606, Kaladp0076s0419,
Kaladp0010s0171, Kaladp0060s0492, Kaladp0046s0021, Kaladp0089s0114, Kaladp0543s0004, Kaladp0016s0339, Kaladp0957s0001, Kaladp0589s0013, Kaladp0058s0181, Kaladp0062s0206, Kaladp0589s0001, Kaladp0048s0252, Kaladp0024s0644, Kaladp0018s0133, Kaladp0048s0073, Kaladp0538s0024, Kaladp0024s0356, Kaladp0040s0545, Kaladp0039s0114, Kaladp0087s0148, Kaladp0878s0018, Kaladp0071s0431, Kaladp0067s0123, Kaladp0247s0015, Kaladp0071s0020,
Kaladp0016s0214, Kaladp0053s0265, Kaladp0024s0471, Kaladp0048s0117, Kaladp0032s0155, Kaladp0083s0021, Kaladp0053s0687, Kaladp0192s0003, Kaladp0007s0091, Kaladp0075s0044, Kaladp0018s0228, Kaladp0019s0132, Kaladp0011s1040, Kaladp0033s0206, Kaladp0674s0086, Kaladp0008s0336, Kaladp0061s0037, Kaladp0867s0025, Kaladp0809s0024, Kaladp0048s0449, Kaladp0055s0103, Kaladp0026s0133, Kaladp0102s0027, Kaladp0015s0149, Kaladp0018s0034,
Kaladp0975s0001, Kaladp1262s0002, Kaladp0040s0237, Kaladp0001s0273, Kaladp0095s0532, Kaladp0098s0165, Kaladp0001s0169, Kaladp0026s0008, Kaladp0095s0401, Kaladp0020s0143, Kaladp0098s0177, Kaladp0031s0135, Kaladp0029s0116, Kaladp0100s0010, Kaladp0095s0517, Kaladp0046s0094, Kaladp0045s0286, Kaladp0044s0065, Kaladp0008s0662, Kaladp0001s0085, Kaladp0066s0005, Kaladp0048s0450, Kaladp0040s0175, Kaladp0029s0064, Kaladp0011s0588,
Kaladp0046s0143, Kaladp0011s0434, Kaladp0038s0066, Kaladp0050s0016, Kaladp0577s0027, Kaladp0048s0538, Kaladp0395s0017, Kaladp0095s0242, Kaladp0079s0149, Kaladp0008s0203, Kaladp0033s0159, Kaladp0498s0003, Kaladp0096s0105, Kaladp0094s0099, Kaladp0043s0105, Kaladp0048s0937, Kaladp0008s0088, Kaladp0232s0002, Kaladp0593s0001, Kaladp0055s0113, Kaladp0011s1191, Kaladp0071s0053, Kaladp0064s0119, Kaladp0036s0268, Kaladp0100s0038,
Kaladp0051s0093, Kaladp0472s0037, Kaladp0015s0057, Kaladp0045s0092, Kaladp0048s0453, Kaladp0095s0172, Kaladp0039s0658, Kaladp0095s0625, Kaladp0008s0763, Kaladp0008s0570, Kaladp0053s0175, Kaladp0055s0011, Kaladp0024s0436, Kaladp0101s0091, Kaladp0055s0541, Kaladp0022s0123, Kaladp0031s0069, Kaladp0630s0012, Kaladp0091s0021, Kaladp0472s0021, Kaladp0048s0486, Kaladp0045s0107, Kaladp1222s0080, Kaladp0062s0078, Kaladp0081s0354,
Kaladp1314s0019, Kaladp0095s0214, Kaladp0059s0307, Kaladp0016s0336, Kaladp0040s0440, Kaladp0043s0275, Kaladp0061s0127, Kaladp0079s0172, Kaladp0058s0405, Kaladp0059s0150, Kaladp0059s0066, Kaladp0442s0015, Kaladp0039s0171, Kaladp0100s0012, Kaladp0101s0252, Kaladp0771s0001, Kaladp0058s0284, Kaladp0058s0320, Kaladp0515s0237, Kaladp0011s0793, Kaladp0011s0386, Kaladp0084s0091, Kaladp0033s0157, Kaladp0033s0245, Kaladp0213s0003

Regulon: Kaladp0053s0653 targets
